# Amino acid metabolism > pyruvate group amino acid biosynthesis > pyruvate-derived amino acids > ketol-acid reductoisomerase

Organism: Physcomitrium patens
Source: MapMan bin assignment (MapMan store resource 542)

Genes assigned to this bin (2):
- pp3c19_22360v3.1
- pp3c21_20900v3.1

Identifier: 4.3.2.2
Parent bin: Amino acid metabolism > pyruvate group amino acid biosynthesis > pyruvate-derived amino acids
